# Lipid metabolism > fatty acid biosynthesis > plastidial fatty acid synthase (ptFAS) system > acyl carrier protein (ptACP)

Organism: Ceratophyllum demersum
Source: MapMan bin assignment (PLAZA 5.0)

Genes assigned to this bin (3):
- CDE06G0919
- CDE02G4540
- CDE01G0217

Identifier: 5.1.4.1
Parent bin: Lipid metabolism > fatty acid biosynthesis > plastidial fatty acid synthase (ptFAS) system
